IMP biosynthesis via de novo pathway in Rhodococcoides fascians

Class: Purine metabolism. Proteins placed by automatic annotation (unreviewed entries).

Sub-pathway: IMP from 5-formamido-1-(5-phospho-D-ribosyl)imidazole-4-carboxamide
Step 1 of 1: IMP cyclohydrolase (EC 3.5.4.10); phosphoribosylaminoimidazolecarboxamide formyltransferase (EC 2.1.2.3). Genes: purH (A3Q41_02754, A0A143QMM0)
  IMP + H2O = 5-formamido-1-(5-phospho-D-ribosyl)imidazole-4-carboxamide [RHEA:18445]
  (6R)-10-formyltetrahydrofolate + 5-amino-1-(5-phospho-beta-D-ribosyl)imidazole-4-carboxamide = 5-formamido-1-(5-phospho-D-ribosyl)imidazole-4-carboxamide + (6S)-5,6,7,8-tetrahydrofolate [RHEA:22192]

Sub-pathway: N(1)-(5-phospho-D-ribosyl)glycinamide from 5-phospho-alpha-D-ribose 1-diphosphate
Step 1 of 2: amidophosphoribosyltransferase (EC 2.4.2.14). Genes: purF (A3Q41_02563, A0A143QN03)
  5-phospho-beta-D-ribosylamine + L-glutamate + diphosphate = 5-phospho-alpha-D-ribose 1-diphosphate + L-glutamine + H2O [RHEA:14905]
Step 2 of 2: phosphoribosylamine--glycine ligase (EC 6.3.4.13). Genes: purD (A3Q41_02511, A0A143QL77)
  5-phospho-beta-D-ribosylamine + glycine + ATP = N(1)-(5-phospho-beta-D-ribosyl)glycinamide + ADP + phosphate + H(+) [RHEA:17453]

Sub-pathway: N(2)-formyl-N(1)-(5-phospho-D-ribosyl)glycinamide from N(1)-(5-phospho-D-ribosyl)glycinamide (10-formyl THF route)
Step 1 of 1: phosphoribosylglycinamide formyltransferase 1 (EC 2.1.2.2). Genes: purN (A3Q41_02753, A0A143QNR3)
  N(1)-(5-phospho-beta-D-ribosyl)glycinamide + (6R)-10-formyltetrahydrofolate = N(2)-formyl-N(1)-(5-phospho-beta-D-ribosyl)glycinamide + (6S)-5,6,7,8-tetrahydrofolate + H(+) [RHEA:15053]

Sub-pathway: N(2)-formyl-N(1)-(5-phospho-D-ribosyl)glycinamide from N(1)-(5-phospho-D-ribosyl)glycinamide (formate route)
Step 1 of 1: phosphoribosylglycinamide formyltransferase 2 (EC 6.3.1.21). Genes: purT (A3Q41_00765, A0A143QFY1)
  N(1)-(5-phospho-beta-D-ribosyl)glycinamide + formate + ATP = N(2)-formyl-N(1)-(5-phospho-beta-D-ribosyl)glycinamide + ADP + phosphate + H(+) [RHEA:24829]

Sub-pathway: 5-amino-1-(5-phospho-D-ribosyl)imidazole from N(2)-formyl-N(1)-(5-phospho-D-ribosyl)glycinamide
Step 1 of 2: phosphoribosylformylglycinamidine synthase (EC 6.3.5.3). Genes: purS (A3Q41_02552, A0A143QLQ2), purL (A3Q41_02559, A0A143QM36)
  N(2)-formyl-N(1)-(5-phospho-beta-D-ribosyl)glycinamide + L-glutamine + ATP + H2O = 2-formamido-N(1)-(5-O-phospho-beta-D-ribosyl)acetamidine + L-glutamate + ADP + phosphate + H(+) [RHEA:17129]
Step 1 of 2: phosphoribosylformylglycinamidine synthase (EC 6.3.5.3); glutaminase (EC 3.5.1.2). Genes: purQ (A3Q41_02553, A0A143QMZ5)
  N(2)-formyl-N(1)-(5-phospho-beta-D-ribosyl)glycinamide + L-glutamine + ATP + H2O = 2-formamido-N(1)-(5-O-phospho-beta-D-ribosyl)acetamidine + L-glutamate + ADP + phosphate + H(+) [RHEA:17129]
  L-glutamine + H2O = L-glutamate + NH4(+) [RHEA:15889]
Step 2 of 2: phosphoribosylformylglycinamidine cyclo-ligase (EC 6.3.3.1). Genes: purM (A3Q41_02568, A0A143QN95)
  2-formamido-N(1)-(5-O-phospho-beta-D-ribosyl)acetamidine + ATP = 5-amino-1-(5-phospho-beta-D-ribosyl)imidazole + ADP + phosphate + H(+) [RHEA:23032]

Sub-pathway: 5-amino-1-(5-phospho-D-ribosyl)imidazole-4-carboxylate from 5-amino-1-(5-phospho-D-ribosyl)imidazole (N5-CAIR route)
Step 1 of 2: 5-(carboxyamino)imidazole ribonucleotide synthase (EC 6.3.4.18). Genes: purK (A3Q41_03356, A0A143QQI4)
  5-amino-1-(5-phospho-beta-D-ribosyl)imidazole + hydrogencarbonate + ATP = 5-carboxyamino-1-(5-phospho-D-ribosyl)imidazole + ADP + phosphate + 2 H(+) [RHEA:19317]
Step 2 of 2: 5-(carboxyamino)imidazole ribonucleotide mutase (EC 5.4.99.18). Genes: purE (A3Q41_03357, A0A143QPG5)
  5-carboxyamino-1-(5-phospho-D-ribosyl)imidazole + H(+) = 5-amino-1-(5-phospho-D-ribosyl)imidazole-4-carboxylate [RHEA:13193]

Sub-pathway: 5-amino-1-(5-phospho-D-ribosyl)imidazole-4-carboxamide from 5-amino-1-(5-phospho-D-ribosyl)imidazole-4-carboxylate
Step 1 of 2: phosphoribosylaminoimidazolesuccinocarboxamide synthase (EC 6.3.2.6). Genes: purC (A3Q41_02542, A0A143QLP2)
  5-amino-1-(5-phospho-D-ribosyl)imidazole-4-carboxylate + L-aspartate + ATP = (2S)-2-[5-amino-1-(5-phospho-beta-D-ribosyl)imidazole-4-carboxamido]succinate + ADP + phosphate + 2 H(+) [RHEA:22628]
Step 2 of 2: adenylosuccinate lyase (EC 4.3.2.2). Genes: purB (A3Q41_02518, A0A143QN53)
  N(6)-(1,2-dicarboxyethyl)-AMP = fumarate + AMP [RHEA:16853]
  (2S)-2-[5-amino-1-(5-phospho-beta-D-ribosyl)imidazole-4-carboxamido]succinate = 5-amino-1-(5-phospho-beta-D-ribosyl)imidazole-4-carboxamide + fumarate [RHEA:23920]

Sub-pathway: formate from 10-formyl-5,6,7,8-tetrahydrofolate
Step 1 of 1: formyltetrahydrofolate deformylase (EC 3.5.1.10). Genes: purU_1 (A3Q41_00600, A0A143QFS3), purU_2 (A3Q41_01247, A0A143QIH6)
  (6R)-10-formyltetrahydrofolate + H2O = (6S)-5,6,7,8-tetrahydrofolate + formate + H(+) [RHEA:19833]
